7,8-dihydroneopterin triphosphate biosynthesis in Botrimarina colliarenosi

Class: Cofactor biosynthesis. Proteins placed by automatic annotation (unreviewed entries).

Sub-pathway: 7,8-dihydroneopterin triphosphate from GTP
Step 1 of 1: GTP cyclohydrolase I (EC 3.5.4.16). Genes: folE (Pla108_37620, A0A5C6A3S6)
  GTP + H2O = 7,8-dihydroneopterin 3'-triphosphate + formate + H(+) [RHEA:17473]
